Protein lipoylation via endogenous pathway in Chlamydia serpentis

Class: Protein modification. Proteins placed by automatic annotation (unreviewed entries).

Sub-pathway: protein N(6)-(lipoyl)lysine from octanoyl-[acyl-carrier-protein]
Step 2 of 2: lipoyl synthase (EC 2.8.1.8). Genes: lipA (C10C_0802, A0A2R8FBY3)
  [[Fe-S] cluster scaffold protein carrying a second [4Fe-4S](2+) cluster] + N(6)-octanoyl-L-lysyl-[protein] + 2 oxidized [2Fe-2S]-[ferredoxin] + 2 S-adenosyl-L-methionine + 4 H(+) = [[Fe-S] cluster scaffold protein] + N(6)-[(R)-dihydrolipoyl]-L-lysyl-[protein] + 4 Fe(3+) + 2 hydrogen sulfide + 2 5'-deoxyadenosine + 2 L-methionine + 2 reduced [2Fe-2S]-[ferredoxin] [RHEA:16585]
